Organism: Flavobacterium hiemivividum. Proteins placed by automatic annotation (unreviewed entries).

Sub-pathway: L-homocysteine from O-succinyl-L-homoserine
Step 1 of 1. Genes: metZ (E0F98_12110, A0A4R5CU26)
  O-succinyl-L-homoserine + hydrogen sulfide = L-homocysteine + succinate [RHEA:27826]

Sub-pathway: L-homoserine from L-aspartate
Step 1 of 3: aspartate kinase (EC 2.7.2.4). Genes: E0F98_02375 (A0A4R5D4L2)
  L-aspartate + ATP = 4-phospho-L-aspartate + ADP [RHEA:23776]
Step 1 of 3: aspartate kinase (EC 2.7.2.4); homoserine dehydrogenase (EC 1.1.1.3). Genes: thrA (E0F98_14835, A0A4R5CN15), thrA (E0F98_12100, A0A4V2Z0Z2)
  L-aspartate + ATP = 4-phospho-L-aspartate + ADP [RHEA:23776]
  L-homoserine + NAD(+) = L-aspartate 4-semialdehyde + NADH + H(+) [RHEA:15757]
  L-homoserine + NADP(+) = L-aspartate 4-semialdehyde + NADPH + H(+) [RHEA:15761]
Step 2 of 3: aspartate-semialdehyde dehydrogenase (EC 1.2.1.11). Genes: asd (E0F98_07120, A0A4R5D4T0)
  L-aspartate 4-semialdehyde + phosphate + NADP(+) = 4-phospho-L-aspartate + NADPH + H(+) [RHEA:24284]

Sub-pathway: L-methionine from L-homocysteine (MetE route)
Step 1 of 1: 5-methyltetrahydropteroyltriglutamate--homocysteine S-methyltransferase (EC 2.1.1.14). Genes: metE (E0F98_02300, A0A4R5D2D0)
  5-methyltetrahydropteroyltri-L-glutamate + L-homocysteine = tetrahydropteroyltri-L-glutamate + L-methionine [RHEA:21196]

Sub-pathway: L-methionine from L-homocysteine (MetH route)
Step 1 of 1: methionine synthase (EC 2.1.1.13). Genes: metH (E0F98_12175, A0A4R5CQX5)
  (6S)-5-methyl-5,6,7,8-tetrahydrofolate + L-homocysteine = (6S)-5,6,7,8-tetrahydrofolate + L-methionine [RHEA:11172]

Pathway: L-methionine biosynthesis via de novo pathway (amino-acid biosynthesis) in Flavobacterium hiemivividum.
